EMBL GEMs Xanthomonas campestris pv campestris str ATCC 33913: Starch and sucrose metabolism
Organism: Xanthomonas campestris pv campestris str ATCC 33913
4 reactions and 4 genes.
The model file names no subsystems; reactions are grouped by the subsystem or pathway that their identifiers have in BiGG, VMH, KEGG or MetaCyc, so a group may be only a fragment of its pathway.

1. Beta-glucosidase, EC 3.2.1.74
   H2O + Cellobiose => 2 D-Glucose  (cytosol)
   Genes: NP_636777.1

2. Beta-glucoside kinase
   ATP + H2O + Cellobiose => ADP + D-Glucose 6-phosphate + D-Glucose + H+  (cytosol)
   Genes: NP_639392.1

3. Alpha glucosidase, EC 3.2.1.20
   H2O + Maltose => 2 D-Glucose  (cytosol)
   Genes: NP_637823.1

4. Alpha,alpha-trehalase, EC 3.2.1.28
   H2O + Trehalose => 2 D-Glucose  (extracellular space)
   Genes: NP_638875.2